Organism: Tarenaya hassleriana
Source: MapMan bin assignment (PLAZA 5.0)

Genes assigned to this bin (1):
- THA.LOC104804210

MapMan bin: Amino acid metabolism > biosynthesis > glutamate family > glutamate-derived amino acids > ornithine > N-acetylglutamate synthase
Identifier: 4.1.1.1.1.1
Parent bin: Amino acid metabolism > biosynthesis > glutamate family > glutamate-derived amino acids > ornithine
